RHOT2 GTPase cycle

Organism: Rattus norvegicus
Source: Reactome R-RNO-9013419

Inferred computationally, by protein orthology, from the curated human pathway; names of forms and residue numbers follow that pathway's proteins.

PMID: 31894645, 30513825, 26707701

Parent pathway: Miro GTPase Cycle

Steps (the source gives no order):

(1) RHOT2 binds effectors at the mitochondrial outer membrane
RHOT2:GTP [mitochondrial outer membrane] + RHOT2 effectors [cytosol] -> RHOT2:GTP:RHOT2 effectors [mitochondrial outer membrane]
Where:
  RHOT2:GTP = complex of RHOT2, GTP
  RHOT2 effectors = any of MFN1, MFN2, MYO19, TRAK1, TRAK2
  RHOT2:GTP:RHOT2 effectors = complex of RHOT2:GTP, RHOT2 effectors
PMID: 29694881, 16630562, 30111583, 31479585

(2) RHOT2 hydrolyzes GTP
RHOT2:GTP [mitochondrial outer membrane] + H2O [cytosol] -> RHOT2:GDP [mitochondrial outer membrane] + Pi [cytosol]
Catalysed by: RHOT2:GTP [mitochondrial outer membrane], GTPase activity (EC 3.6.5.-)
Where:
  RHOT2:GDP = complex of GDP, RHOT2
PMID: 30513825

Participating genes (6): Mfn1, Mfn2, Myo19, Rhot2, Trak1, Trak2